# Rfc4
Organism: Mus musculus (translated from human by orthology)
Evidence: text mining, prediction, high-throughput screens or automatic expansion of pathway diagrams; not curated as such by hand
Identifier: Q99J62
Protein name: Replication factor C subunit 4

Text-mined or predicted regulation:
- Transcription factors without a cited paper, each regulates transcription of Rfc4: Cebpa, Egr1, Fos, Gata3, Spi1, Stat1, Tfap2c [PAZAR, DoRothEA confidence D]; Ctcf [ARACNe-GTEx, PAZAR, DoRothEA confidence D]; E2f1 [ARACNe-GTEx, ENCODE-proximal, RegNetwork, TRED, DoRothEA confidence D]; E2f7 [ARACNe-GTEx, ReMap, DoRothEA confidence C]; Ets1 [JASPAR, PAZAR, DoRothEA confidence C]